A KEGG organism pathway
Organism: Ruminiclostridium herbifermentans (Prokaryotes > Bacteria > Clostridia > Ruminiclostridium)
Derived from the reference map by orthology, which does not show that the pathway is active here.

Reaction sequence 1 (genes listed for only part of it):
(1) GTP => 2,5-Diamino-6-(5-phospho-D-ribosylamino)pyrimidin-4(3H)-one. GTP + 4 H2O <=> Formate + 2,5-Diamino-6-(5-phospho-D-ribosylamino)pyrimidin-4(3H)-one + 2 Orthophosphate (R00425, EC 3.5.4.25). Catalysed by 3,4-dihydroxy 2-butanone 4-phosphate synthase / GTP cyclohydrolase II: EHE19_004420.
(2) 2,5-Diamino-6-(5-phospho-D-ribosylamino)pyrimidin-4(3H)-one => 5-Amino-6-(5'-phosphoribosylamino)uracil. 2,5-Diamino-6-(5-phospho-D-ribosylamino)pyrimidin-4(3H)-one + H2O <=> 5-Amino-6-(5'-phosphoribosylamino)uracil + Ammonia (R03459, EC 3.5.4.26). Catalysed by diaminohydroxyphosphoribosylaminopyrimidine deaminase / 5-amino-6-(5-phosphoribosylamino)uracil reductase: ribD (EHE19_004410).
(3) 5-Amino-6-(5'-phosphoribosylamino)uracil => 5-Amino-6-(5'-phospho-D-ribitylamino)uracil. 5-Amino-6-(5'-phospho-D-ribitylamino)uracil + NADP+ <=> 5-Amino-6-(5'-phosphoribosylamino)uracil + NADPH + H+ (R03458, EC 1.1.1.193). Catalysed by diaminohydroxyphosphoribosylaminopyrimidine deaminase / 5-amino-6-(5-phosphoribosylamino)uracil reductase: ribD.
(4) 5-Amino-6-(5'-phospho-D-ribitylamino)uracil => 5-Amino-6-(1-D-ribitylamino)uracil. Reaction R07280. No gene is listed for this step.
(5) New starting compound: D-Ribulose 5-phosphate => L-3,4-Dihydroxybutan-2-one 4-phosphate. D-Ribulose 5-phosphate <=> L-3,4-Dihydroxybutan-2-one 4-phosphate + Formate (R07281, EC 4.1.99.12). Catalysed by 3,4-dihydroxy 2-butanone 4-phosphate synthase / GTP cyclohydrolase II: EHE19_004420.
(6) 5-Amino-6-(1-D-ribitylamino)uracil + L-3,4-Dihydroxybutan-2-one 4-phosphate => 6,7-Dimethyl-8-(D-ribityl)lumazine. 5-Amino-6-(1-D-ribitylamino)uracil + L-3,4-Dihydroxybutan-2-one 4-phosphate <=> 6,7-Dimethyl-8-(D-ribityl)lumazine + 2 H2O + Orthophosphate (R04457, EC 2.5.1.78). Catalysed by 6,7-dimethyl-8-ribityllumazine synthase: EHE19_004425.
(7) 6,7-Dimethyl-8-(D-ribityl)lumazine => Riboflavin. 2 6,7-Dimethyl-8-(D-ribityl)lumazine <=> Riboflavin + 5-Amino-6-(1-D-ribitylamino)uracil (R00066, EC 2.5.1.9). Catalysed by riboflavin synthase: EHE19_004415.
(8) Riboflavin => FMN. ATP + Riboflavin <=> ADP + FMN (R00549, EC 2.7.1.26). Catalysed by riboflavin kinase / FMN adenylyltransferase: EHE19_012500.
(9) FMN => FAD. ATP + FMN <=> Diphosphate + FAD (R00161, EC 2.7.7.2). Catalysed by riboflavin kinase / FMN adenylyltransferase: EHE19_012500.

Further reactions:
Dimethylallyl phosphate + Reduced FMN => Prenylated FMNH2. Dimethylallyl phosphate + Reduced FMN <=> Prenylated FMNH2 + Orthophosphate (R11225, EC 2.5.1.129). Catalysed by flavin prenyltransferase: EHE19_015415.
Dimethylallyl diphosphate => Dimethylallyl phosphate. Dimethylallyl diphosphate + H2O <=> Dimethylallyl phosphate + Orthophosphate (R12896, EC 3.6.1.-). Catalysed by ADP-ribose diphosphatase: EHE19_010330.
Prenol => Dimethylallyl phosphate. Prenol + ATP <=> Dimethylallyl phosphate + ADP (R12897, EC 2.7.1.-). Catalysed by hydroxyethylthiazole kinase: thiM (EHE19_000515).

Name of this pathway: Riboflavin metabolism - Ruminiclostridium herbifermentans
KEGG pathway rher00740
Class: Metabolism > Metabolism of cofactors and vitamins
